MapMan bin: Photosynthesis > calvin cycle > ribulose-1,5-bisphosphat carboxylase/oxygenase (RuBisCo) activity > RuBisCo regulation > lysine N-methyltransferase (RbcMT)
Species: Lupinus albus
Database: MapMan bin assignment (PLAZA 5.0)
Identifier: 1.2.1.3.1
Parent bin: Photosynthesis > calvin cycle > ribulose-1,5-bisphosphat carboxylase/oxygenase (RuBisCo) activity > RuBisCo regulation

Genes assigned to this bin (2):
- Lalb_Chr16g0385691
- Lalb_Chr05g0220241
